A KEGG organism pathway
Organism: Misgurnus anguillicaudatus (oriental weatherfish) (Eukaryotes > Animals > Fishes > Cypriniformes)
Projected from a reference pathway through KEGG orthologs, so not all of it need apply to this organism.

Reaction sequence 1 (genes listed for only part of it):
1. Heparan sulfate <=> (GlcA)2 (GlcN)1 (GlcNAc)1 (LIdoA)1 (S)4. Heparan sulfate + H2O <=> Heparan sulfate + G13034 (R07811, EC 3.2.1.166, 3.2.1.-). Catalysed by heparanase: hpse (129423172); heparanase 2: hpse2 (129415891).
2. (GlcA)2 (GlcN)1 (GlcNAc)1 (LIdoA)1 (S)4 => (GlcA)2 (GlcN)1 (GlcNAc)1 (LIdoA)1 (S)3. G13034 + H2O <=> G13035 + Sulfate (R07812, EC 3.1.6.13). Catalysed by iduronate 2-sulfatase: ids (129422254).
3. (GlcA)2 (GlcN)1 (GlcNAc)1 (LIdoA)1 (S)3 => (GlcA)2 (GlcN)1 (GlcNAc)1 (S)3. G13035 + H2O <=> G13036 + L-Iduronic acid (R07813, EC 3.2.1.76). Catalysed by L-iduronidase: idua (141358789).
4. (GlcA)2 (GlcN)1 (GlcNAc)1 (S)3 => (GlcA)2 (GlcN)1 (GlcNAc)1 (S)2. G13036 + H2O <=> G13037 + Sulfate (R07814, EC 3.10.1.1). Catalysed by N-sulfoglucosamine sulfohydrolase: sgsh (129452854).
5. (GlcA)2 (GlcN)1 (GlcNAc)1 (S)2 => (GlcA)2 (GlcNAc)2 (S)2. Acetyl-CoA + G13037 <=> CoA + G13038 (R07815, EC 2.3.1.78). Catalysed by heparan-alpha-glucosaminide N-acetyltransferase: 129415679, hgsnat (129444810).
6. (GlcA)2 (GlcNAc)2 (S)2 => (GlcA)2 (GlcNAc)1 (S)2. G13038 + H2O <=> G13039 + N-Acetyl-D-glucosamine (R07816, EC 3.2.1.50). Catalysed by alpha-N-acetylglucosaminidase: naglu (129426482).
7. (GlcA)2 (GlcNAc)1 (S)2 => (GlcA)2 (GlcNAc)1 (S)1. Reaction R07817. No gene is listed for this step.
8. (GlcA)2 (GlcNAc)1 (S)1 => (GlcA)1 (GlcNAc)1 (S)1. G13040 + H2O <=> G09660 + D-Glucuronate (R07818, EC 3.2.1.31). Catalysed by beta-glucuronidase: gusb (129439525).
9. (GlcA)1 (GlcNAc)1 (S)1 => (GlcA)1 (GlcNAc)1. G09660 + H2O <=> G02632 + Sulfate (R07819, EC 3.1.6.14). Catalysed by N-acetylglucosamine-6-sulfatase: gnsa (129431691), gnsb (129446484).

Reaction sequence 2 (genes listed for only part of it):
1. Keratan sulfate => (Gal)2 (GlcNAc)2 (S)3. Reaction R07805. No gene is listed for this step.
2. (Gal)2 (GlcNAc)2 (S)3 => (Gal)2 (GlcNAc)2 (S)2. G01945 + H2O <=> G01977 + Sulfate (R07806, EC 3.1.6.4). Catalysed by N-acetylgalactosamine-6-sulfatase: galns (129452592).
3. (Gal)2 (GlcNAc)2 (S)2 => (Gal)1 (GlcNAc)2 (S)2. G01977 + H2O <=> G13073 + D-Galactose (R07807, EC 3.2.1.23). Catalysed by beta-galactosidase: glb1 (129444060).
4. (Gal)1 (GlcNAc)2 (S)2 => (Gal)1 (GlcNAc)2 (S)1. G13073 + H2O <=> G13074 + Sulfate (R07808, EC 3.1.6.14). Catalysed by N-acetylglucosamine-6-sulfatase: gnsa, gnsb.
5. (Gal)1 (GlcNAc)2 (S)1 => (Gal)1 (GlcNAc)1 (S)1. G13074 + H2O <=> G01391 + N-Acetyl-D-glucosamine (R07809, EC 3.2.1.52). Catalysed by hexosaminidase: hexa (129433627), hexb (129440339).
  Alternative to steps 4-5: (Gal)1 (GlcNAc)2 (S)2 => (Gal)1 (GlcNAc)1 (S)1. G13073 + H2O <=> G01391 + N-Acetyl-D-glucosamine 6-sulfate (R07810, EC 3.2.1.52). Catalysed by hexosaminidase: hexa, hexb.

Reaction sequence 3 (genes listed for only part of it):
1. Dermatan sulfate => (GalNAc)2 (GlcA)1 (LIdoA)1 (S)3. Reaction R07820. No gene is listed for this step.
2. (GalNAc)2 (GlcA)1 (LIdoA)1 (S)3 => (GalNAc)2 (GlcA)1 (LIdoA)1 (S)2. G13041 + H2O <=> G13042 + Sulfate (R07821, EC 3.1.6.13). Catalysed by iduronate 2-sulfatase: ids.
3. (GalNAc)2 (GlcA)1 (LIdoA)1 (S)2 => (GalNAc)2 (GlcA)1 (S)2. G13042 + H2O <=> G12336 + L-Iduronic acid (R07822, EC 3.2.1.76). Catalysed by L-iduronidase: idua.
4. (GalNAc)2 (GlcA)1 (S)2 => (GalNAc)2 (GlcA)1 (S)1. G12336 + H2O <=> G13043 + Sulfate (R07823, EC 3.1.6.12). Catalysed by arylsulfatase B: 129423063.
5. (GalNAc)2 (GlcA)1 (S)1 => DWA-2. G13043 + H2O <=> DWA-2 + N-Acetylgalactosamine (R07824, EC 3.2.1.35). Catalysed by hyaluronoglucosaminidase: si:dkey-72l14.3 (129413954), 129434156, hyal4 (129434337), 129434340, 129434341, hyal1 (129450218), hyal2a (129450219), hyal3 (141363955).

Further reactions:
  (GalNAc)2 (GlcA)1 (S)2 => DWA-2. G12336 + H2O <=> DWA-2 + N-Acetylgalactosamine 4-sulfate (R07825, EC 3.2.1.35). Catalysed by hyaluronoglucosaminidase: si:dkey-72l14.3, 129434156, hyal4, 129434340, 129434341, hyal1, hyal2a, hyal3.
  Hyaluronic acid => (GlcA)2 (GlcNAc)2. Hyaluronic acid + H2O <=> Hyaluronic acid + G00526 (R10905, EC 3.2.1.35). Catalysed by hyaluronoglucosaminidase: si:dkey-72l14.3, 129434156, hyal4, 129434340, 129434341, hyal1, hyal2a, hyal3.
  (GlcA)2 (GlcNAc)2 => (GlcA)1 (GlcNAc)2. G00526 + H2O <=> G00711 + D-Glucuronate (R10830, EC 3.2.1.31). Catalysed by beta-glucuronidase: gusb.

Name of this pathway: Glycosaminoglycan degradation - Misgurnus anguillicaudatus (oriental weatherfish)
KEGG pathway manu00531
Class: Metabolism > Glycan biosynthesis and metabolism

Modules complete in this genome:
  Dermatan sulfate degradation (M00076)
  Chondroitin sulfate degradation (M00077)
  Heparan sulfate degradation (M00078)
  Keratan sulfate degradation (M00079)
